Organism: Pseudidiomarina taiwanensis. Proteins placed by automatic annotation (unreviewed entries).

Sub-pathway: D-ribose 5-phosphate from D-ribulose 5-phosphate (non-oxidative stage)
Step 1 of 1: ribose-5-phosphate isomerase (EC 5.3.1.6). Genes: rpiA (CWI83_09960, A0A432ZCQ6)
  aldehydo-D-ribose 5-phosphate = D-ribulose 5-phosphate [RHEA:14657]

Sub-pathway: D-ribulose 5-phosphate from D-glucose 6-phosphate (oxidative stage)
Step 1 of 3: glucose-6-phosphate dehydrogenase (NADP(+)) (EC 1.1.1.49); glucose-6-phosphate dehydrogenase [NAD(P)(+)] (EC 1.1.1.363). Genes: zwf (CWI83_01550, A0A432ZMV9)
  D-glucose 6-phosphate + NADP(+) = 6-phospho-D-glucono-1,5-lactone + NADPH + H(+) [RHEA:15841]
Step 2 of 3: 6-phosphogluconolactonase (EC 3.1.1.31). Genes: pgl (CWI83_01555, A0A432ZMY5)
  6-phospho-D-glucono-1,5-lactone + H2O = 6-phospho-D-gluconate + H(+) [RHEA:12556]

Pathway: pentose phosphate pathway (carbohydrate degradation) in Pseudidiomarina taiwanensis.
